A KEGG organism pathway
Organism: Chromobacterium vaccinii (Prokaryotes > Bacteria > Betaproteobacteria > Chromobacterium)
Projected from a reference pathway through KEGG orthologs, so not all of it need apply to this organism.
Only part of this genome's gene assignments is listed here.

Reaction sequence 1 (genes listed for only part of it):
1. D-Fructose 6-phosphate <=> D-Mannose 6-phosphate. D-Mannose 6-phosphate <=> D-Fructose 6-phosphate (R00772, EC 5.3.1.8). Catalysed by mannose-6-phosphate isomerase: BKX93_01435.
2. D-Mannose 6-phosphate <=> D-Mannose 1-phosphate (R01818, EC 5.4.2.8). Catalysed by phosphomannomutase / phosphoglucomutase: BKX93_00825.
3. D-Mannose 1-phosphate => GDP-mannose. Reaction R00885.

Further reactions:
- GDP-mannose => GDP-4-dehydro-6-deoxy-D-mannose. GDP-mannose <=> GDP-4-dehydro-6-deoxy-D-mannose + H2O (R00888, EC 4.2.1.47). Catalysed by GDPmannose 4,6-dehydratase: BKX93_10775.
- D-Fructose => D-Fructose 6-phosphate. ATP + D-Fructose <=> ADP + D-Fructose 6-phosphate (R00760, EC 2.7.1.4). Catalysed by fructokinase: BKX93_20145.
- D-Fructose 6-phosphate => D-Fructose 1,6-bisphosphate. ATP + D-Fructose 6-phosphate <=> ADP + D-Fructose 1,6-bisphosphate (R00756, EC 2.7.1.11). Catalysed by ATP-dependent phosphofructokinase / diphosphate-dependent phosphofructokinase: BKX93_21935.
- D-Fructose 1,6-bisphosphate => D-Fructose 6-phosphate. D-Fructose 1,6-bisphosphate + H2O <=> D-Fructose 6-phosphate + Orthophosphate (R00762, EC 3.1.3.11). Catalysed by fructose-1,6-bisphosphatase I: BKX93_02640.
- D-Fructose 6-phosphate <=> D-Fructose 1,6-bisphosphate. Diphosphate + D-Fructose 6-phosphate <=> Orthophosphate + D-Fructose 1,6-bisphosphate (R00764, EC 2.7.1.90). Catalysed by ATP-dependent phosphofructokinase / diphosphate-dependent phosphofructokinase: BKX93_21935.
- D-Fructose 1,6-bisphosphate <=> D-Glyceraldehyde 3-phosphate. D-Fructose 1,6-bisphosphate <=> Glycerone phosphate + D-Glyceraldehyde 3-phosphate (R01068, EC 4.1.2.13). Catalysed by fructose-bisphosphate aldolase, class II: BKX93_14485.
- D-Glyceraldehyde 3-phosphate <=> Glycerone phosphate (R01015, EC 5.3.1.1). Catalysed by triosephosphate isomerase (TIM): BKX93_17740.
- D-Fructose 1-phosphate <=> Glycerone phosphate + D-Glyceraldehyde (R02568, EC 4.1.2.13). Catalysed by fructose-bisphosphate aldolase, class II: BKX93_14485.
- D-Fructose 1-phosphate => D-Fructose 1,6-bisphosphate. ATP + D-Fructose 1-phosphate <=> ADP + D-Fructose 1,6-bisphosphate (R13203, EC 2.7.1.56). Catalysed by 1-phosphofructokinase: BKX93_05970.
- D-Fructose => D-Fructose 1-phosphate. Protein N(pi)-phospho-L-histidine + D-Fructose <=> Protein histidine + D-Fructose 1-phosphate (R03232, EC 2.7.1.202). Catalysed by fructose PTS system EIIBC or EIIC component: BKX93_01420, BKX93_05975.
- D-Mannose => D-Mannose 6-phosphate. Protein N(pi)-phospho-L-histidine + D-Mannose <=> Protein histidine + D-Mannose 6-phosphate (R02630, EC 2.7.1.191). Catalysed by mannose PTS system EIIA component: BKX93_10905.

Name of this pathway: Fructose and mannose metabolism - Chromobacterium vaccinii
KEGG pathway cvc00051
Class: Metabolism > Carbohydrate metabolism
